Organism: Acidocella aromatica. Proteins placed by automatic annotation (unreviewed entries).

Member: 3-hydroxyacyl-CoA dehydrogenase (EC 1.1.1.35). Genes: HNP71_000198 (A0A840V910), HNP71_000493 (A0A840VJ33), HNP71_001278 (A0A840VNL5)
  a (3S)-3-hydroxyacyl-CoA + NAD(+) = a 3-oxoacyl-CoA + NADH + H(+) [RHEA:22432]
Other members. Genes: HNP71_001935 (A0A840VPZ2)

Pathway: fatty acid beta-oxidation (lipid metabolism) in Acidocella aromatica.
